Organism: Panicum hallii
Source: MapMan bin assignment (PLAZA 5.0)

Genes assigned to this bin (27):
Pahal.8G075900 Pahal.2G026500 Pahal.2G378500 Pahal.9G543200 Pahal.3G509200 Pahal.5G489200 Pahal.9G069600 Pahal.2G305300 Pahal.7G212200 Pahal.6G221100 Pahal.6G248300 Pahal.1G007400 Pahal.3G509000 Pahal.7G187000 Pahal.3G151300 Pahal.4G012100 Pahal.4G097800 Pahal.9G607200 Pahal.5G538800 Pahal.7G023000 Pahal.2G229300 Pahal.3G134800 Pahal.5G070400 Pahal.1G041700 Pahal.8G075200
Pahal.2G020600 Pahal.1G042150

MapMan bin: Protein modification > phosphorylation > TKL protein kinase superfamily > protein kinase (LRR-XI)
Identifier: 18.4.1.11
Parent bin: Protein modification > phosphorylation > TKL protein kinase superfamily
